Pentose phosphate pathway in Nitrosopumilus zosterae

Class: Carbohydrate degradation. Proteins placed by automatic annotation (unreviewed entries).

Sub-pathway: D-glyceraldehyde 3-phosphate and beta-D-fructose 6-phosphate from D-ribose 5-phosphate and D-xylulose 5-phosphate (non-oxidative stage)
Step 2 of 3: transaldolase (EC 2.2.1.2). Genes: tal (NZNM25_06130, A0A2S2KQ73)
  D-sedoheptulose 7-phosphate + D-glyceraldehyde 3-phosphate = D-erythrose 4-phosphate + beta-D-fructose 6-phosphate [RHEA:17053]
